Organism: Hymenobacter gummosus. Proteins placed by automatic annotation (unreviewed entries).

Member: glycine hydroxymethyltransferase (EC 2.1.2.1). Genes: glyA (EJV47_15880, A0A431U0H9)
  (6R)-5,10-methylene-5,6,7,8-tetrahydrofolate + glycine + H2O = (6S)-5,6,7,8-tetrahydrofolate + L-serine [RHEA:15481]
Member: methylenetetrahydrofolate reductase (NADH) (EC 1.5.1.54); methylenetetrahydrofolate reductase [NAD(P)H] (EC 1.5.1.20). Genes: metF (EJV47_20295, A0A431TZ15)
  (6S)-5-methyl-5,6,7,8-tetrahydrofolate + NAD(+) = (6R)-5,10-methylene-5,6,7,8-tetrahydrofolate + NADH + H(+) [RHEA:19821]
Member: methenyltetrahydrofolate cyclohydrolase (EC 3.5.4.9); methylenetetrahydrofolate dehydrogenase (NADP(+)) (EC 1.5.1.5). Genes: folD (EJV47_22955, A0A3S0H1R0)
  (6R)-5,10-methenyltetrahydrofolate + H2O = (6R)-10-formyltetrahydrofolate + H(+) [RHEA:23700]
  (6R)-5,10-methylene-5,6,7,8-tetrahydrofolate + NADP(+) = (6R)-5,10-methenyltetrahydrofolate + NADPH [RHEA:22812]

Pathway: tetrahydrofolate interconversion (one-carbon metabolism) in Hymenobacter gummosus.
